TRNA-queuosine biosynthesis in Campylobacter armoricus

Class: tRNA modification. Proteins placed by automatic annotation (unreviewed entries).

Member: preQ1 synthase (EC 1.7.1.13). Genes: queF (CARM_0011, A0A7L5HVA5)
  7-aminomethyl-7-carbaguanine + 2 NADP(+) = 7-cyano-7-carbaguanine + 2 NADPH + 3 H(+) [RHEA:13409]
Member: tRNA-guanosine(34) preQ1 transglycosylase (EC 2.4.2.29). Genes: tgt (CARM_0590, A0A7L5I5B7)
  7-aminomethyl-7-carbaguanine + guanosine(34) in tRNA = 7-aminomethyl-7-carbaguanosine(34) in tRNA + guanine [RHEA:24104]
Member: S-adenosylmethionine:tRNA ribosyltransferase-isomerase (EC 2.4.99.17). Genes: queA (CARM_0727, A0A7L5I5U2)
  7-aminomethyl-7-carbaguanosine(34) in tRNA + S-adenosyl-L-methionine = epoxyqueuosine(34) in tRNA + adenine + L-methionine + 2 H(+) [RHEA:32155]
Member: epoxyqueuosine reductase (EC 1.17.99.6). Genes: queH (CARM_1435, A0A7L5HM64)
  epoxyqueuosine(34) in tRNA + AH2 = queuosine(34) in tRNA + A + H2O [RHEA:32159]
